Aeromonas_bestiarum_S27_bc27_testmultiplegenomes (TheMEMOLab/SalmonMicrobialGenomeAtlas_SMGA): Glutamate metabolism
Organism: Aeromonas bestiarum
10 reactions and 20 genes.

- D-Glutamate <=> L-glutamate in the cytosol. glutamate racemase (EC 5.1.1.3), encoded by Aeromonas_bestiarum_S27_bc27__testmultiplegenomes.RAST.CDS.3031.
- 2-Oxoglutarate + L-alanine <=> L-glutamate + Pyruvate in the cytosol. L-Alanine Transaminase (EC 2.6.1.2), encoded by Aeromonas_bestiarum_S27_bc27__testmultiplegenomes.RAST.CDS.1135.
- ATP + L-glutamate + Ammonium => ADP + L-glutamine + proton + hydrogenphosphate in the cytosol. Glutamine Synthetase (EC 6.3.1.2), encoded by Aeromonas_bestiarum_S27_bc27__testmultiplegenomes.RAST.CDS.2903 or Aeromonas_bestiarum_S27_bc27__testmultiplegenomes.RAST.CDS.3280.
- L-glutamine + Water => L-glutamate + Ammonium in the cytosol. glutaminase (EC 1.4.1.13, 1.4.7.1, 3.5.1.2), encoded by Aeromonas_bestiarum_S27_bc27__testmultiplegenomes.RAST.CDS.2244 or Aeromonas_bestiarum_S27_bc27__testmultiplegenomes.RAST.CDS.1304 or Aeromonas_bestiarum_S27_bc27__testmultiplegenomes.RAST.CDS.3817 or Aeromonas_bestiarum_S27_bc27__testmultiplegenomes.RAST.CDS.1305.
- L-glutamate + proton => 4-Aminobutanoate + Carbon dioxide in the cytosol. Glutamate Decarboxylase (EC 4.1.1.15), encoded by Aeromonas_bestiarum_S27_bc27__testmultiplegenomes.RAST.CDS.2260.
- L-glutamate + Water + Nicotinamide adenine dinucleotide => 2-Oxoglutarate + proton + Nicotinamide adenine dinucleotide - reduced + Ammonium in the cytosol. glutamate dehydrogenase (NAD) (EC 1.4.1.2, 1.4.1.3, 1.4.1.4), encoded by Aeromonas_bestiarum_S27_bc27__testmultiplegenomes.RAST.CDS.767.
- L-glutamate + Water + Nicotinamide adenine dinucleotide phosphate <=> 2-Oxoglutarate + proton + Nicotinamide adenine dinucleotide phosphate - reduced + Ammonium in the cytosol. glutamate dehydrogenase (NADP) (EC 1.4.1.13, 1.4.1.3, 1.4.1.4), encoded by (Aeromonas_bestiarum_S27_bc27__testmultiplegenomes.RAST.CDS.3272 or Aeromonas_bestiarum_S27_bc27__testmultiplegenomes.RAST.CDS.3250 or Aeromonas_bestiarum_S27_bc27__testmultiplegenomes.RAST.CDS.1283 or Aeromonas_bestiarum_S27_bc27__testmultiplegenomes.RAST.CDS.3188 or Aeromonas_bestiarum_S27_bc27__testmultiplegenomes.RAST.CDS.4569 or Aeromonas_bestiarum_S27_bc27__testmultiplegenomes.RAST.CDS.2971 or Aeromonas_bestiarum_S27_bc27__testmultiplegenomes.RAST.CDS.2749) or Aeromonas_bestiarum_S27_bc27__testmultiplegenomes.RAST.CDS.1284 or Aeromonas_bestiarum_S27_bc27__testmultiplegenomes.RAST.CDS.4741.
- 2 L-glutamate + Nicotinamide adenine dinucleotide phosphate <=> 2-Oxoglutarate + L-glutamine + proton + Nicotinamide adenine dinucleotide phosphate - reduced in the cytosol. L-Glutamate:NADP+ oxidoreductase (transaminating), encoded by Aeromonas_bestiarum_S27_bc27__testmultiplegenomes.RAST.CDS.1284 and (Aeromonas_bestiarum_S27_bc27__testmultiplegenomes.RAST.CDS.4569 or Aeromonas_bestiarum_S27_bc27__testmultiplegenomes.RAST.CDS.2971 or Aeromonas_bestiarum_S27_bc27__testmultiplegenomes.RAST.CDS.2749 or Aeromonas_bestiarum_S27_bc27__testmultiplegenomes.RAST.CDS.3272 or Aeromonas_bestiarum_S27_bc27__testmultiplegenomes.RAST.CDS.3250 or Aeromonas_bestiarum_S27_bc27__testmultiplegenomes.RAST.CDS.1283 or Aeromonas_bestiarum_S27_bc27__testmultiplegenomes.RAST.CDS.3188).
- 1-Pyrroline-5-carboxylate + 2 Water + Nicotinamide adenine dinucleotide phosphate <=> L-glutamate + proton + Nicotinamide adenine dinucleotide phosphate - reduced in the cytosol. (S)-1-pyrroline-5-carboxylate:NADP+ oxidoreductase, encoded by Aeromonas_bestiarum_S27_bc27__testmultiplegenomes.RAST.CDS.3907.
- L-Glutamate 5-semialdehyde + Water + Nicotinamide adenine dinucleotide => L-glutamate + 2 proton + Nicotinamide adenine dinucleotide - reduced in the cytosol. 1-pyrroline-5-carboxylate dehydrogenase (EC 1.2.1.88, 1.5.1.12), encoded by Aeromonas_bestiarum_S27_bc27__testmultiplegenomes.RAST.CDS.3907.

Genes: Aeromonas_bestiarum_S27_bc27__testmultiplegenomes.RAST.CDS.1135, Aeromonas_bestiarum_S27_bc27__testmultiplegenomes.RAST.CDS.2903, Aeromonas_bestiarum_S27_bc27__testmultiplegenomes.RAST.CDS.3280, Aeromonas_bestiarum_S27_bc27__testmultiplegenomes.RAST.CDS.2260, Aeromonas_bestiarum_S27_bc27__testmultiplegenomes.RAST.CDS.767, Aeromonas_bestiarum_S27_bc27__testmultiplegenomes.RAST.CDS.3272, Aeromonas_bestiarum_S27_bc27__testmultiplegenomes.RAST.CDS.3250, Aeromonas_bestiarum_S27_bc27__testmultiplegenomes.RAST.CDS.1283, Aeromonas_bestiarum_S27_bc27__testmultiplegenomes.RAST.CDS.3188, Aeromonas_bestiarum_S27_bc27__testmultiplegenomes.RAST.CDS.4569, Aeromonas_bestiarum_S27_bc27__testmultiplegenomes.RAST.CDS.2971, Aeromonas_bestiarum_S27_bc27__testmultiplegenomes.RAST.CDS.2749, Aeromonas_bestiarum_S27_bc27__testmultiplegenomes.RAST.CDS.1284, Aeromonas_bestiarum_S27_bc27__testmultiplegenomes.RAST.CDS.4741, Aeromonas_bestiarum_S27_bc27__testmultiplegenomes.RAST.CDS.2244, Aeromonas_bestiarum_S27_bc27__testmultiplegenomes.RAST.CDS.1304, Aeromonas_bestiarum_S27_bc27__testmultiplegenomes.RAST.CDS.3817, Aeromonas_bestiarum_S27_bc27__testmultiplegenomes.RAST.CDS.1305, Aeromonas_bestiarum_S27_bc27__testmultiplegenomes.RAST.CDS.3031, Aeromonas_bestiarum_S27_bc27__testmultiplegenomes.RAST.CDS.3907